Fatty acid activation in Photobacterium ganghwense DSM 22954
Subsystem of EMBL GEMs Photobacterium ganghwense DSM 22954, a genome-scale metabolic model of Photobacterium ganghwense DSM 22954. It holds 5 reactions and 5 genes.
The model file names no subsystems; reactions are grouped by the subsystem or pathway that their identifiers have in BiGG, VMH, KEGG or MetaCyc, so a group may be only a fragment of its pathway.

1. Fatty acid  CoA ligase  hexadecanoate, EC 6.2.1.3
   ATP + CoA + Hexadecanoate (n-C16:0) => AMP + Palmitoyl-CoA (n-C16:0CoA) + Diphosphate  (cytosol)
   Genes: WP_047883534.1 or WP_047883703.1 or WP_047883753.1 or WP_047885973.1 or WP_047887672.1

2. Fatty acid  CoA ligase  hexadecenoate
   ATP + CoA + Hexadecenoate (n-C16:1) => AMP + Hexadecenoyl-CoA (n-C16:1CoA) + Diphosphate  (cytosol)
   Genes: WP_047883534.1 or WP_047883753.1 or WP_047887672.1

3. Fatty acid  CoA ligase  octadecanoate, EC 6.2.1.3
   ATP + CoA + Octadecanoate (n-C18:0) => AMP + Diphosphate + Stearoyl-CoA (n-C18:0CoA)  (cytosol)
   Genes: WP_047887672.1

4. Fatty acid  CoA ligase  octadecenoate
   ATP + CoA + Octadecenoate (n-C18:1) => AMP + Octadecenoyl-CoA (n-C18:1CoA) + Diphosphate  (cytosol)
   Genes: WP_047883534.1 or WP_047883753.1 or WP_047887672.1

5. Fatty-acid--CoA ligase (octanoate), EC 6.2.1.3
   ATP + CoA + Octanoate (n-C8:0) => AMP + Octanoyl-CoA (n-C8:0CoA) + Diphosphate  (cytosol)
   Genes: WP_047887672.1

Genes: WP_047883534.1, WP_047883703.1, WP_047883753.1, WP_047885973.1, WP_047887672.1